Valine, leucine and isoleucine degradation in Natrinema sp. (strain J7-2)
Subsystem of Path2Models BMID000000142791, a genome-scale metabolic model of Natrinema sp. (strain J7-2). It holds 13 reactions and 19 genes.
The model assigns no subsystems; reactions are grouped by the KEGG pathway of their KEGG reaction, so a group may be only a fragment of its pathway. Arrows are two-way because the pipeline did not curate directions.

reaction | equation | compartment | EC | gene rule | PMID
MNXR2982_i: acetyl-CoA:acetoacetyl-CoA C-acetyltransferase (thioester-hydrolysing, carboxymethyl-forming) | H(+) + CoA + (3S)-3-hydroxy-3-methylglutaryl-CoA(5-) ⇌ acetoacetyl-CoA(4-) + H2O + acetyl-CoA(4-) | intracellular | 2.3.3.10, 4.1.3.5 | NJ7G_1135 | -
MNXR341_i: Acetyl-CoA:acetyl-CoA C-acetyltransferase | CoA + acetoacetyl-CoA(4-) ⇌ 2 acetyl-CoA(4-) | intracellular | 2.3.1.16, 2.3.1.9 | NJ7G_0784 or NJ7G_2315 or NJ7G_3395 or NJ7G_3667 | -
MNXR3604_i: (R)-Methylmalonyl-CoA CoA-carbonylmutase | succinyl-CoA(5-) ⇌ (R)-methylmalonyl-CoA(5-) | intracellular | 5.4.99.2 | NJ7G_1202 or NJ7G_1906 or NJ7G_3672 | -
MNXR5949_i: L-Isoleucine:oxygen oxidoreductase (deaminating) | H2O + L-isoleucine zwitterion + dioxygen ⇌ NH4(+) + hydrogen peroxide + (S)-3-methyl-2-oxovalerate | intracellular | 1.4.3.2 | NJ7G_1686 or NJ7G_4092 | -
MNXR31743_i: L-Isoleucine:2-oxoglutarate aminotransferase | 2-oxoglutarate + L-isoleucine zwitterion ⇌ (S)-3-methyl-2-oxovalerate + L-glutamate | intracellular | 2.6.1.42, 2.6.1.67 | NJ7G_1686 or NJ7G_4092 | -
MNXR60447_i: R07603 | 2 H(+) + (S)-3-methyl-2-oxovalerate + Thiamine diphosphate ⇌ CO(2) + 2-Methyl-1-hydroxybutyl-TPP | intracellular | 1.2.4.4 | NJ7G_0008 or NJ7G_0841 | -
MNXR60448_i: R07604 | H(+) + [Dihydrolipoyllysine-residue (2-methylpropanoyl)transferase] S-(2-methylbutanoyl)dihydrolipoyllysine + Thiamine diphosphate ⇌ 2-Methyl-1-hydroxybutyl-TPP + Enzyme N6-(lipoyl)lysine | intracellular | 1.2.4.4 | NJ7G_0008 or NJ7G_0841 | -
MNXR60456_i: enzyme N6-(dihydrolipoyl)lysine:NAD+ oxidoreductase | H(+) + NADH(2-) + Enzyme N6-(lipoyl)lysine ⇌ dihydrolipoylprotein + NAD(+) | intracellular | 1.8.1.4 | NJ7G_0008 or NJ7G_0841 or NJ7G_1208 or NJ7G_1209 or NJ7G_3606 or NJ7G_3607 or NJ7G_0034 or NJ7G_0035 or NJ7G_0036 | -
MNXR59455_i: (S)-2-methylbutanoyl-CoA:enzyme N6-(dihydrolipoyl)lysine S-(2-methylbutanoyl)transferase | dihydrolipoylprotein + 2-methylbutanoyl-CoA ⇌ CoA + [Dihydrolipoyllysine-residue (2-methylpropanoyl)transferase] S-(2-methylbutanoyl)dihydrolipoyllysine | intracellular | 2.3.1.168 | NJ7G_0008 or NJ7G_0841 | -
MNXR5732_i: L-leucine:NAD+ oxidoreductase (deaminating) | H(+) + NADH(2-) + NH4(+) + 4-methyl-2-oxopentanoate ⇌ L-leucine zwitterion + H2O + NAD(+) | intracellular | 1.4.1.9 | NJ7G_1686 or NJ7G_4092 | -
MNXR31792_i: L-Leucine:2-oxoglutarate aminotransferase | 4-methyl-2-oxopentanoate + L-glutamate ⇌ L-leucine zwitterion + 2-oxoglutarate | intracellular | 2.6.1.42, 2.6.1.6, 2.6.1.67 | NJ7G_1686 or NJ7G_4092 | -
MNXR32586_i: L-Valine:2-oxoglutarate aminotransferase | 3-methyl-2-oxobutanoate + L-glutamate ⇌ L-valine zwitterion + 2-oxoglutarate | intracellular | 2.6.1.42, 2.6.1.6 | NJ7G_1686 or NJ7G_4092 | -
MNXR14818_i: L-Valine:NAD+ oxidoreductase(deaminating) | H(+) + NADH(2-) + NH4(+) + 3-methyl-2-oxobutanoate ⇌ L-valine zwitterion + H2O + NAD(+) | intracellular | 1.4.1.23, 1.4.1.9 | NJ7G_1686 or NJ7G_4092 | -